Pathway: Exopolysaccharide biosynthesis - Candidatus Nanohalobium constans
KEGG pathway ncon00543
Organism: Candidatus Nanohalobium constans (Prokaryotes > Archaea > Nanohalarchaeota > Nanohalobium)
The steps and any description are KEGG's general ones. This genome's genes are matched to them by orthology.
Class: Metabolism > Glycan biosynthesis and metabolism

Genes:
LC1Nh_0206: glycosyl transferase family 2, poly-beta-1,6 N-acetyl-D-glucosamine synthase [K11936; EC 2.4.1.-]
